MapMan bin: Carbohydrate metabolism > starch metabolism > biosynthesis > ADP-glucose pyrophosphorylase
Species: Lupinus albus
Database: MapMan bin assignment (PLAZA 5.0)
Identifier: 3.2.2.3
Parent bin: Carbohydrate metabolism > starch metabolism > biosynthesis

Genes assigned to this bin (9):
- Lalb_Chr03g0025581
- Lalb_Chr04g0247361
- Lalb_Chr04g0247561
- Lalb_Chr11g0062271
- Lalb_Chr14g0369411
- Lalb_Chr18g0046301
- Lalb_Chr19g0138711
- Lalb_Chr20g0118521
- Lalb_Chr22g0354651
